Organism: Rugosimonospora africana. Proteins placed by automatic annotation (unreviewed entries).

Sub-pathway: 5-aminolevulinate from L-glutamyl-tRNA(Glu)
Step 1 of 2: glutamyl-tRNA reductase (EC 1.2.1.70). Genes: hemA (Raf01_04720, A0A8J3QJT2)
  (S)-4-amino-5-oxopentanoate + tRNA(Glu) + NADP(+) = L-glutamyl-tRNA(Glu) + NADPH + H(+) [RHEA:12344]
Step 2 of 2: glutamate-1-semialdehyde 2,1-aminomutase (EC 5.4.3.8). Genes: hemL (Raf01_15860, A0A8J3QNM1)
  (S)-4-amino-5-oxopentanoate = 5-aminolevulinate [RHEA:14265]

Sub-pathway: coproporphyrinogen-III from 5-aminolevulinate
Step 1 of 4: porphobilinogen synthase (EC 4.2.1.24). Genes: hemB (Raf01_04690, A0A8J3VN03)
  2 5-aminolevulinate = porphobilinogen + 2 H2O + H(+) [RHEA:24064]

Not placed at a step:
Other members. Genes: hemE (Raf01_19780, A0A8J3QRG1)

Pathway: protoporphyrin-IX biosynthesis (porphyrin-containing compound metabolism) in Rugosimonospora africana.
